Organism: Caldichromatium japonicum. Proteins placed by automatic annotation (unreviewed entries).

Member: S-methyl-5'-thioinosine phosphorylase (EC 2.4.2.44). Genes: GWK36_10905 (A0A6G7VEA1)
  S-methyl-5'-thioinosine + phosphate = 5-(methylsulfanyl)-alpha-D-ribose 1-phosphate + hypoxanthine [RHEA:30643]

Pathway: purine nucleoside salvage (purine metabolism) in Caldichromatium japonicum.
